Pentose phosphate pathway in Bordetella flabilis
Subsystem of 463014.3 (emmamglass/ProbioticsAndWomensHealth), a genome-scale metabolic model of Bordetella flabilis. It holds 24 reactions and 49 genes.
The model file names no subsystems; reactions are grouped by the subsystem or pathway that their identifiers have in BiGG, VMH, KEGG or MetaCyc, so a group may be only a fragment of its pathway.
Identifiers like hau:Haur_3982 are KEGG genes, often of other species, which seem to stand in for this genome's matching genes.

1. beta-D-Glucose:NADP+ 1-oxoreductase (rxn01109_c), EC 1.1.1.119, 1.1.1.47
   beta-D-Glucose + NADP <=> Gluconolactone + NADPH + H+  (cytosol)
   Genes: hau:Haur_3982 or bfz:BAU07_25140 or mjl:Mjls_2683 or pbm:CL52_18685

2. beta-D-Glucose:NAD+ 1-oxoreductase (rxn01108_c), EC 1.1.1.118, 1.1.1.47
   NAD + beta-D-Glucose <=> NADH + H+ + Gluconolactone  (cytosol)
   Genes: hau:Haur_3982 or bfz:BAU07_25140 or mjl:Mjls_2683 or pbm:CL52_18685

3. D-Glucono-1,5-lactone lactonohydrolase (rxn01107_c), EC 3.1.1.17
   H2O + Gluconolactone <=> GLCN + H+  (cytosol)
   Genes: bfz:BAU07_22260 or bfz:BAU07_10785 or merd:EB233_26980 or bfz:BAU07_08700 or bfz:BAU07_20700 or bfz:BAU07_19600 or bfz:BAU07_13530 or bfz:BAU07_00205

4. Gluconokinase (rxn34226_c), EC 2.7.1.12
   GLCN + ATP <=> ADP + H+ + 6-Phospho-D-gluconate  (cytosol)
   Genes: psh:Psest_2123 or bfz:BAU07_07435

5. 6-Phosphogluconolactonase (rxn19018_c), EC 3.1.1.31
   6-phospho-D-glucono-1-5-lactone + H2O <=> 6-Phospho-D-gluconate + H+  (cytosol)
   Genes: bfz:BAU07_05530 or scc:Spico_0154 or bfz:BAU07_05500

6. Phosphogluconate Dehydrogenase (Decarboxylating) (rxn38009_c), EC 1.1.1.351, 1.1.1.44
   NADP + 6-Phospho-D-gluconate <=> NADPH + CO2 + D-Ribulose5-phosphate  (cytosol)
   Genes: bfz:BAU07_05545 or snu:SPNA45_01674

7. 5-phosphoribose isomerase (rxn38284_c), EC 5.3.1.6
   ribose-5-phosphate <=> D-Ribulose5-phosphate  (cytosol)
   Genes: bfz:BAU07_09205 or pcay:FRD00_24375

8. Erythrose-4-Phosphate Epimerase (rxn28146_c), EC 5.1.3.1
   D-Ribulose5-phosphate <=> D-Xylulose5-phosphate  (cytosol)
   Genes: bfz:BAU07_24050

9. Transketolase (rxn34273_c), EC 2.2.1.1
   D-Xylulose5-phosphate + alpha-D-Ribose 5-phosphate <=> Glyceraldehyde3-phosphate + Sedoheptulose7-phosphate  (cytosol)
   Genes: bfz:BAU07_05555 or bfz:BAU07_15480 or bfz:BAU07_15475 or bfz:BAU07_21520 or bfz:BAU07_10950 or apv:Apar_0129 or bfz:BAU07_10955

10. Transaldolase (rxn33318_c), EC 2.2.1.2
   Glyceraldehyde3-phosphate + Sedoheptulose7-phosphate <=> D-fructose-6-phosphate + D-Erythrose4-phosphate  (cytosol)
   Genes: bfz:BAU07_20105 or bfz:BAU07_05550

11. D-Fructose 6-phosphate:D-glyceraldehyde-3-phosphate glycolaldehyde transferase (rxn27536_c), EC 2.2.1.1
   D-Xylulose5-phosphate + D-Erythrose4-phosphate <=> 6-O-phosphonato-beta-D-fructofuranose + Glyceraldehyde3-phosphate  (cytosol)
   Genes: bfz:BAU07_05555 or bfz:BAU07_15480 or bfz:BAU07_15475 or bfz:BAU07_21520 or bfz:BAU07_10950 or apv:Apar_0129 or bfz:BAU07_10955

12. 2-Dehydro-3-Deoxy-D-Gluconate-6-Phosphate D-Glyceraldehyde-3-Phosphate-Lyase (rxn03884_c), EC 4.1.2.-, 4.1.2.14
   2-Keto-3-deoxy-6-phosphogluconate <=> Pyruvate + Glyceraldehyde3-phosphate  (cytosol)
   Genes: bfz:BAU07_21070

13. 2-Deoxy-D-Ribose-5-Phosphate Acetaldehyde-Lyase (D-Glyceraldehyde-3-Phosphate-Forming) (rxn00784_c), EC 4.1.2.4
   deoxyribose-5-phosphate <=> Acetaldehyde + Glyceraldehyde3-phosphate  (cytosol)
   Genes: tid:Thein_0176

14. D-Xylulose 5-Phosphate D-Glyceraldehyde-3-Phosphate-Lyase (Adding Phosphate; Acetyl-Phosphate-Forming) (rxn01187_c), EC 4.1.2.22, 4.1.2.9
   Phosphate + D-Xylulose5-phosphate => H2O + Glyceraldehyde3-phosphate + Acetylphosphate  (cytosol)
   Genes: bfz:BAU07_07070

15. D-Gluconate:(acceptor) 2-oxidoreductase (rxn01279_c), EC 1.1.99.3
   FAD + GLCN <=> 2-Dehydro-D-gluconate + FADH2  (cytosol)
   Genes: bfz:BAU07_19150 or bfz:BAU07_19155

16. D-glucose:ubiquinone oxidoreductase (rxn15633_c), EC 1.1.5.2
   Q + ALPHA-D-GLUCOSE <=> Gluconolactone + QH2  (cytosol)
   Genes: hma:pNG7073

17. Phosphoglucomutase (rxn34262_c), EC 5.4.2.2, 5.4.2.7
   Ribose 1-phosphate <=> alpha-D-Ribose 5-phosphate  (cytosol)
   Genes: bfz:BAU07_18555 or salx:SALLE_v1c03860 or bfz:BAU07_02705

18. ATP:2-dehydro-3-deoxy-D-gluconate 6-phosphotransferase (rxn15220_c), EC 2.7.1.45
   ATP + 2-keto-3-deoxygluconate <=> ADP + H+ + 2-Dehydro-3-deoxy-D-galactonate 6-phosphate  (cytosol)
   Genes: bfz:BAU07_21065 or llp:GH975_03455

19. 6-phosphoglucose dehydrogenase (rxn38115_c), EC 1.1.1.49
   NADP + beta-D-Glucose 6-phosphate <=> NADPH + H+ + 6-phospho-D-glucono-1-5-lactone  (cytosol)
   Genes: bfz:BAU07_05540

20. ATP:ribose-1,5-bisphosphate phosphotransferase (rxn04651_c), EC 2.7.4.23
   Ribose 1,5-bisphosphate + ATP + H+ <=> ADP + PRPP  (cytosol)
   Genes: lhk:LHK_01589 or bfz:BAU07_21410

21. 5-phosphoribose pyrophosphorylase (rxn38273_c), EC 2.7.6.1
   ATP + ribose-5-phosphate <=> AMP + H+ + PRPP  (cytosol)
   Genes: bfz:BAU07_02790

22. ATP:(R)-glycerate 2-phosphotransferase (rxn27876_c), EC 2.7.1.-, 2.7.1.165, 2.7.1.31
   ATP + Glycerate <=> ADP + H+ + 2-Phospho-D-glycerate  (cytosol)
   Genes: bfz:BAU07_20330 or tni:TVNIR_3182

23. Ribokinase (rxn33469_c), EC 2.7.1.15
   D-Ribose + ATP <=> ADP + H+ + ribose-5-phosphate  (cytosol)
   Genes: sera:Ser39006_001455

24. Deoxyribokinase (rxn01987_c), EC 2.7.1.15
   ADP + H+ + deoxyribose-5-phosphate <=> Thyminose + ATP  (cytosol)
   Genes: sera:Ser39006_001455

Genes: hau:Haur_3982, bfz:BAU07_25140, mjl:Mjls_2683, pbm:CL52_18685, bfz:BAU07_05530, scc:Spico_0154, bfz:BAU07_05500, psh:Psest_2123, bfz:BAU07_07435, bfz:BAU07_20105, bfz:BAU07_05550, bfz:BAU07_18555, salx:SALLE_v1c03860, bfz:BAU07_02705, bfz:BAU07_09205, pcay:FRD00_24375, bfz:BAU07_22260, bfz:BAU07_10785, merd:EB233_26980, bfz:BAU07_08700, bfz:BAU07_20700, bfz:BAU07_19600, bfz:BAU07_13530, bfz:BAU07_00205, bfz:BAU07_19150, bfz:BAU07_19155, bfz:BAU07_05555, bfz:BAU07_15480, bfz:BAU07_15475, bfz:BAU07_21520, bfz:BAU07_10950, apv:Apar_0129, bfz:BAU07_10955, hma:pNG7073, bfz:BAU07_24050, bfz:BAU07_07070, bfz:BAU07_21070, bfz:BAU07_21065, llp:GH975_03455, bfz:BAU07_05540, lhk:LHK_01589, bfz:BAU07_21410, tid:Thein_0176, bfz:BAU07_05545, snu:SPNA45_01674, bfz:BAU07_20330, tni:TVNIR_3182, bfz:BAU07_02790, sera:Ser39006_001455